L-methionine biosynthesis via salvage pathway in Jannaschia helgolandensis

Class: Amino-acid biosynthesis. Proteins placed by automatic annotation (unreviewed entries).

Sub-pathway: S-methyl-5-thio-alpha-D-ribose 1-phosphate from S-methyl-5'-thioadenosine (phosphorylase route)
Step 1 of 1: S-methyl-5'-thioadenosine phosphorylase (EC 2.4.2.28). Genes: mtnP (SAMN04488526_1108, A0A1H7IML9)
  S-methyl-5'-thioadenosine + phosphate = 5-(methylsulfanyl)-alpha-D-ribose 1-phosphate + adenine [RHEA:11852]
